L-lysine biosynthesis via DAP pathway in Enterococcus saccharolyticus subsp. saccharolyticus ATCC 43076

Class: Amino-acid biosynthesis. Proteins placed by automatic annotation (unreviewed entries).

Sub-pathway: (S)-tetrahydrodipicolinate from L-aspartate
Step 1 of 4: aspartate kinase (EC 2.7.2.4). Genes: OMQ_00560 (S0JAG5)
  L-aspartate + ATP = 4-phospho-L-aspartate + ADP [RHEA:23776]
Step 2 of 4: aspartate-semialdehyde dehydrogenase (EC 1.2.1.11). Genes: asd (OMQ_02109, S0J0L0)
  L-aspartate 4-semialdehyde + phosphate + NADP(+) = 4-phospho-L-aspartate + NADPH + H(+) [RHEA:24284]
Step 3 of 4: 4-hydroxy-tetrahydrodipicolinate synthase (EC 4.3.3.7). Genes: dapA (OMQ_02064, S0J0F9)
  L-aspartate 4-semialdehyde + pyruvate = (2S,4S)-4-hydroxy-2,3,4,5-tetrahydrodipicolinate + H2O + H(+) [RHEA:34171]
Step 4 of 4: 4-hydroxy-tetrahydrodipicolinate reductase (EC 1.17.1.8). Genes: dapB (OMQ_02065, S0JCH5)
  (S)-2,3,4,5-tetrahydrodipicolinate + NAD(+) + H2O = (2S,4S)-4-hydroxy-2,3,4,5-tetrahydrodipicolinate + NADH + H(+) [RHEA:35323]
  (S)-2,3,4,5-tetrahydrodipicolinate + NADP(+) + H2O = (2S,4S)-4-hydroxy-2,3,4,5-tetrahydrodipicolinate + NADPH + H(+) [RHEA:35331]

Sub-pathway: DL-2,6-diaminopimelate from (S)-tetrahydrodipicolinate
Step 1 of 1: diaminopimelate dehydrogenase (EC 1.4.1.16). Genes: OMQ_01726 (S0J7F8)
  meso-2,6-diaminopimelate + NADP(+) + H2O = (S)-2-amino-6-oxoheptanedioate + NH4(+) + NADPH + H(+) [RHEA:13561]

Sub-pathway: LL-2,6-diaminopimelate from (S)-tetrahydrodipicolinate (acetylase route)
Step 1 of 3: tetrahydrodipicolinate N-acetyltransferase (EC 2.3.1.89). Genes: dapH (OMQ_01749, S0JI79)
  (S)-2,3,4,5-tetrahydrodipicolinate + acetyl-CoA + H2O = L-2-acetamido-6-oxoheptanedioate + CoA [RHEA:13085]

Sub-pathway: DL-2,6-diaminopimelate from LL-2,6-diaminopimelate
Step 1 of 1: diaminopimelate epimerase (EC 5.1.1.7). Genes: dapF (OMQ_01747, S0NJ98)
  (2S,6S)-2,6-diaminopimelate = meso-2,6-diaminopimelate [RHEA:15393]

Sub-pathway: L-lysine from DL-2,6-diaminopimelate
Step 1 of 1: diaminopimelate decarboxylase (EC 4.1.1.20). Genes: lysA (OMQ_02063, S0NI93)
  meso-2,6-diaminopimelate + H(+) = L-lysine + CO2 [RHEA:15101]
